Solute transport > carrier-mediated transport > MOP superfamily > MATE family
Schrenkiella parvula, MapMan bin assignment (PLAZA 5.0)

Identifier: 24.2.4.1
Parent bin: Solute transport > carrier-mediated transport > MOP superfamily
Child terms with annotated genes: Solute transport > carrier-mediated transport > MOP superfamily > MATE family > metabolite transporter (DTX) (44); Solute transport > carrier-mediated transport > MOP superfamily > MATE family > metabolite transporter (EDS5) (2); Solute transport > carrier-mediated transport > MOP superfamily > MATE family > metal-citrate complex transporter (FRD) (4)

Solute transport > carrier-mediated transport > MOP superfamily > MATE family > metabolite transporter (DTX) (44):
- Sp1g10280
- Sp1g11520
- Sp1g13490
- Sp1g20740
- Sp1g28610
- Sp1g28620
- Sp1g28630
- Sp1g34550
- Sp1g38000
- Sp2g02650
- Sp2g05250
- Sp2g15700
- Sp2g19480
- Sp2g28460
- Sp2g28465
- Sp3g19700
- Sp3g21210
- Sp3g23060
- Sp4g16640
- Sp4g20850
- Sp5g03950
- Sp5g21720
- Sp5g21730
- Sp5g21740
- Sp5g21760
- Sp5g26310
- Sp5g26940
- Sp5g28880
- Sp6g00420
- Sp6g14300
- Sp6g14670
- Sp6g24680
- Sp6g26520
- Sp6g33030
- Sp7g20080
- Sp7g20090
- Sp7g20100
- Sp7g20850
- Sp7g21120
- Sp7g23670
- Sp7g27060
- SpUn0020_0040
- SpUn0480_0010
- SpUn0480_0020

Solute transport > carrier-mediated transport > MOP superfamily > MATE family > metabolite transporter (EDS5) (2):
- Sp4g00520
- Sp7g36800

Solute transport > carrier-mediated transport > MOP superfamily > MATE family > metal-citrate complex transporter (FRD) (4):
- Sp4g20660
- Sp3g06950
- Sp1g38000
- Sp7g37390
